L-lysine biosynthesis via DAP pathway in Theobroma umbraticum

Class: Amino-acid biosynthesis. Proteins placed by automatic annotation (unreviewed entries).

Sub-pathway: (S)-tetrahydrodipicolinate from L-aspartate
Step 1 of 4: aspartate kinase (EC 2.7.2.4). Genes: LOC110422155 (A0A6J1AXL5), LOC110426997 (A0A6J1BFY3)
  L-aspartate + ATP = 4-phospho-L-aspartate + ADP [RHEA:23776]
Step 1 of 4: aspartate kinase (EC 2.7.2.4); homoserine dehydrogenase (EC 1.1.1.3). Genes: LOC110419045 (A0A6J1AM02)
  L-aspartate + ATP = 4-phospho-L-aspartate + ADP [RHEA:23776]
  L-homoserine + NADP(+) = L-aspartate 4-semialdehyde + NADPH + H(+) [RHEA:15761]
Step 2 of 4: aspartate-semialdehyde dehydrogenase (EC 1.2.1.11). Genes: LOC110423198 (A0A6J1B175)
  L-aspartate 4-semialdehyde + phosphate + NADP(+) = 4-phospho-L-aspartate + NADPH + H(+) [RHEA:24284]
Step 3 of 4: 4-hydroxy-tetrahydrodipicolinate synthase (EC 4.3.3.7). Genes: LOC110414203 (A0A6J1A241)
  L-aspartate 4-semialdehyde + pyruvate = (2S,4S)-4-hydroxy-2,3,4,5-tetrahydrodipicolinate + H2O + H(+) [RHEA:34171]

Sub-pathway: DL-2,6-diaminopimelate from LL-2,6-diaminopimelate
Step 1 of 1: diaminopimelate epimerase (EC 5.1.1.7). Genes: LOC110420420 (A0A6J1ARA3)
  (2S,6S)-2,6-diaminopimelate = meso-2,6-diaminopimelate [RHEA:15393]
